L-arginine degradation VI (arginase 2 pathway)

Organism: Zea mays Ki3
Source: MaizeGDB_E2P2_Ki3 E2P2 pathway table (computationally predicted pathway/genome database)

Identifier: ARG-PRO-PWY
Pathway class: L-arginine Degradation
Linked pathways: L-proline -> L-proline degradation
Evidence in the reference record: computational

Summary (from the reference record of this pathway):
In AraCyc: The existence of this pathway in Arabidopsis is supported by literature evidence. Arabidopsis enzymes were found for each step of this pathway, suggesting its existence in this organism. However the pathway as it is presented remains to be confirmed. The computational assignment of enzymes and genes to the pathway remains to be validated. In the meantime, more information on curated enzymes from other species can be obtained by clicking on the pathway unification link to MetaCyc (see below).

Reactions in order:
1. H2O + L-arginine => urea + L-ornithine (EC 3.5.3.1; ARGINASE-RXN)
   enzyme: arginase, encoded by Zm00029ab437810
2. L-ornithine + 2-oxoglutarate => L-glutamate + L-glutamate 5-semialdehyde (EC 2.6.1.13; ORNITHINE-GLU-AMINOTRANSFERASE-RXN)
   enzyme: ornithine aminotransferase, encoded by Zm00029ab052230
3. L-glutamate 5-semialdehyde <=> H+ + H2O + (S)-1-pyrroline-5-carboxylate (SPONTPRO-RXN; spontaneous)
4. (S)-1-pyrroline-5-carboxylate + NAD(P)H + 2 H+ => L-proline + NAD(P)+ (EC 1.5.1.2; PYRROLINECARBREDUCT-RXN)
   enzyme: pyrroline-5-carboxylate reductase, encoded by Zm00029ab146280

Genes (3): Zm00029ab437810, Zm00029ab052230, Zm00029ab146280
